# Vesicle trafficking > post-Golgi trafficking > vesicle tethering > HOPS/CORVET tethering complexes > CORVET-specific component VPS8

Organism: Avicennia marina
Source: MapMan bin assignment (PLAZA 5.0)

Genes assigned to this bin (1):
- MSTRG.17382

Identifier: 22.3.4.9.8
Parent bin: Vesicle trafficking > post-Golgi trafficking > vesicle tethering > HOPS/CORVET tethering complexes
